MapMan bin: Nutrient uptake > metal homeostasis > reduction-based strategy uptake > metal ion-chelate reductase (FRO)
Species: Selaginella moellendorffii
Database: MapMan bin assignment (PLAZA 5.0)
Identifier: 25.4.1.1
Parent bin: Nutrient uptake > metal homeostasis > reduction-based strategy uptake

Genes assigned to this bin (6):
SMO119G0126, SMO119G0169, SMO164G0187, SMO198G0045, SMO228G0051, SMO340G0232
